Isopentenyl diphosphate biosynthesis via mevalonate pathway in Angiostrongylus costaricensis

Class: Isoprenoid biosynthesis. Proteins placed by automatic annotation (unreviewed entries).

Other members. Genes: ACOC_LOCUS4491 (A0A0R3PJ84), ACOC_LOCUS7225 (A0A158PI61)
